Pathway: DNA replication - Psychrobacter arcticus
KEGG pathway par03030
Organism: Psychrobacter arcticus (Prokaryotes > Bacteria > other Gammaproteobacteria > Psychrobacter)
Projected from a reference pathway through KEGG orthologs, so not all of it need apply to this organism.
Class: Genetic Information Processing > Replication and repair

Genes
- dnaQ (Psyc_0391): probable DNA polymerase III, epsilon subunit [K02342; EC 2.7.7.7]
- rnhA (Psyc_0833): bifunctional protein: Ribonuclease HI and DNA polymerase III, epsilon subunit [K14159; EC 3.1.26.4, 2.7.7.7]
- dnaE (Psyc_1177): DNA polymerase III, alpha subunit [K02337; EC 2.7.7.7]
- dnaX (Psyc_1055): DNA polymerase III, gamma subunit / DNA polymerase III, tau subunit [K02343; EC 2.7.7.7]
- holB (Psyc_1313): DNA polymerase III, delta prime subunit [K02341; EC 2.7.7.7]
- holA (Psyc_0574): DNA polymerase III, delta subunit [K02340; EC 2.7.7.7]
- holC (Psyc_0042): DNA polymerase III, chi subunit [K02339; EC 2.7.7.7]
- dnaN (Psyc_0002): DNA polymerase III, beta subunit [K02338; EC 2.7.7.7]
- dnaB (Psyc_0959): primary replicative DNA helicase [K02314; EC 5.6.2.3]
- dnaG (Psyc_1259): probable DNA primase [K02316; EC 2.7.7.101]
- ssb (Psyc_1683): single-strand binding protein [K03111]
- Psyc_0912: probable ribonuclease HII [K03470; EC 3.1.26.4]
- polA (Psyc_0378): DNA polymerase I [K02335; EC 2.7.7.7]
- lig (Psyc_0320): probable NAD dependent DNA ligase [K01972; EC 6.5.1.2]
